Pyrimidine metabolism in unclassified Sutterellaceae (metagenomic species pangenome msp_1728)
Subsystem of Gut microbiome atlas model msp_1728, a genome-scale metabolic model of unclassified Sutterellaceae (metagenomic species pangenome msp_1728). It holds 28 reactions.
The model file names no subsystems; reactions are grouped by the subsystem or pathway that their identifiers have in BiGG, VMH, KEGG or MetaCyc, so a group may be only a fragment of its pathway.

reaction | equation | compartment | EC | gene rule | PMID
ATP:nucleoside-diphosphate phosphatransferase | ATP + UDP <=> ADP + UTP | cytosol | 2.7.4.6 | - | -
UTP:ammonia ligase(ADP-forming) | ATP + NH3 + UTP <=> ADP + Phosphate + CTP + 2 H+ | cytosol | 6.3.4.2 | - | -
UTP:ammonia ligase(ADP-forming) | H2O + ATP + L-Glutamine + UTP => ADP + Phosphate + L-Glutamate + CTP + 2 H+ | cytosol | 6.3.4.2 | - | -
Ribonucleotide reductase: UTP | UTP + trdrd => H2O + dUTP + trdox | cytosol | 1.17.4.2 | - | -
dUTP nucleotidohydrolase | H2O + dUTP => PPi + dUMP | cytosol | 3.6.1.19, 3.6.1.23 | - | -
5'-nucleotidase (dUMP) | H2O + dUMP => Phosphate + H+ + Deoxyuridine | cytosol | 3.1.3.5, 3.1.3.5 | - | -
ATP:deoxyuridine 5'-phosphotransferase | ATP + Deoxyuridine => ADP + dUMP | cytosol | 2.7.1.21 | - | -
deoxyuridine:orthophosphate 2-deoxy-D-ribosyltransferase | Phosphate + H+ + Deoxyuridine <=> Uracil + deoxyribose-1-phosphate | cytosol | 2.4.2.1, 2.4.2.4, 2.4.2.23, 2.4.2.2 | - | -
UMP:pyrophosphate phosphoribosyltransferase | Uracil + PRPP => PPi + UMP | cytosol | 2.4.2.9 | - | -
ATP:nucleoside-phosphate phosphotransferase | ATP + UMP <=> ADP + UDP | cytosol | 2.7.4.4, 2.7.4.14, 2.7.4.22, 2.7.4.- | - | -
Uridine 5'-monophosphate phosphohydrolase | H2O + UMP => Phosphate + H+ + Uridine | cytosol | 3.1.3.5, 3.1.3.5 | - | -
Orotidine-5'-phosphate carboxy-lyase | H+ + Orotidylic acid <=> CO2 + UMP | cytosol | 4.1.1.23 | - | -
Cytidine-5'-monophosphate phosphoribo(deoxyribo)hydrolase | H2O + CMP <=> ribose-5-phosphate + Cytosine | cytosol | 3.2.2.10 | - | -
Cytosine aminohydrolase | H2O + H+ + Cytosine => NH3 + Uracil | cytosol | 3.5.4.1 | - | -
Cytidine-5'-monophosphate phosphohydrolase | H2O + CMP => Phosphate + H+ + Cytidine | cytosol | 3.1.3.5, 3.1.3.5 | - | -
ATP:CMP phosphotransferase | ATP + CMP <=> ADP + CDP | cytosol | 2.7.4.14 | - | -
Carbon-dioxide:L-glutamine amido-ligase (ADP-forming, | H2O + 2 ATP + L-Glutamine + H2CO3 => 2 ADP + Phosphate + L-Glutamate + H+ + Carbamoylphosphate | cytosol | 6.3.5.5 | - | -
5-Methylcytosine aminohydrolase | H2O + H+ + 5-Methylcytosine => NH3 + Thymine | cytosol | 3.5.4.1 | - | -
(S)-Dihydroorotate amidohydrolase | H2O + S-Dihydroorotate <=> H+ + N-Carbamoyl-L-aspartate | cytosol | 3.5.2.3 | - | -
ATP:dTMP phosphotransferase | ATP + dTMP <=> ADP + dTDP | cytosol | 2.7.4.12, 2.7.4.9 | - | -
5,6-Dihydrouracil amidohydrolase | H2O + Hydrouracil => H+ + 3-Ureidopropanoate | cytosol | 3.5.2.2 | - | -
N-Carbamoyl-beta-alanine amidohydrolase | H2O + 2 H+ + 3-Ureidopropanoate => CO2 + NH3 + beta-Alanine | cytosol | 3.5.1.6 | - | -
5,6-Dihydrothymine amidohydrolase | H2O + Dihydrothymine => H+ + 3-Ureidoisobutyrate | cytosol | 3.5.2.2 | - | -
3-Ureidoisobutyrate amidohydrolase | H2O + 2 H+ + 3-Ureidoisobutyrate => CO2 + NH3 + 3-Aminoisobutanoate | cytosol | 3.5.1.6 | - | -
TRDR | NADP + trdrd => NADPH + H+ + trdox | cytosol | 1.6.4.5, 1.8.1.9 | - | -
2'-Deoxyuridine 5'-diphosphate:oxidized-thioredoxin | UDP + trdrd => H2O + dUDP + trdox | cytosol | 1.17.4.1 | - | -
(S)-dihydroorotate:quinone oxidoreductase | S-Dihydroorotate + Chinone => Orotate + Quinol | cytosol | 1.3.5.2 | - | -
Orotidine-5'-phosphate:pyrophosphate phosphoribosyltransferase | PRPP + Orotate => PPi + Orotidylic acid | cytosol | 2.4.2.10 | - | -